MapMan bin: Protein biosynthesis > translation initiation > Pre-Initiation Complex (PIC) module > eIF1 PIC assembly factor activity
Species: Eragrostis curvula
Database: MapMan bin assignment (PLAZA 5.0)
Identifier: 17.4.1.1
Parent bin: Protein biosynthesis > translation initiation > Pre-Initiation Complex (PIC) module
Child terms with annotated genes: Protein biosynthesis > translation initiation > Pre-Initiation Complex (PIC) module > eIF1 PIC assembly factor activity > assembly factor (eIF1) (8); Protein biosynthesis > translation initiation > Pre-Initiation Complex (PIC) module > eIF1 PIC assembly factor activity > assembly factor (eIF1A) (1)

Protein biosynthesis > translation initiation > Pre-Initiation Complex (PIC) module > eIF1 PIC assembly factor activity > assembly factor (eIF1) (8):
EJB05_11997, EJB05_12172, EJB05_12748, EJB05_12762, EJB05_16686, EJB05_36220, EJB05_39704, EJB05_39735

Protein biosynthesis > translation initiation > Pre-Initiation Complex (PIC) module > eIF1 PIC assembly factor activity > assembly factor (eIF1A) (1):
EJB05_51330
